Cytoskeleton organisation > nuclear dynamics > nuclear shape determination > CRWN-interacting protein (KAKU4)
Medicago truncatula, MapMan bin assignment (PLAZA 5.0)

Identifier: 20.4.3.2
Parent bin: Cytoskeleton organisation > nuclear dynamics > nuclear shape determination

Genes assigned to this bin (1):
- Medtr3g108780
